Clusters of the STRING functional association network
Organism: Eucalyptus grandis

Mixed, incl. Protein SIEVE ELEMENT OCCLUSION, and Phospholipid methyltransferase: EUGRSUZ_L01341, EUGRSUZ_L00852, EUGRSUZ_K00030, EUGRSUZ_J03089, EUGRSUZ_I01400, EUGRSUZ_H00205, EUGRSUZ_H00211, A0A059B1I3, EUGRSUZ_H03162, EUGRSUZ_H03163, EUGRSUZ_H04052, EUGRSUZ_G03403, EUGRSUZ_F01128, EUGRSUZ_F01798, EUGRSUZ_E03276, EUGRSUZ_E03293, EUGRSUZ_E03287, EUGRSUZ_D00334, A0A059CL31, EUGRSUZ_C01705, EUGRSUZ_C02771, EUGRSUZ_B00175, A0A059CYE5, EUGRSUZ_B02322
Mixed, incl. Protein SIEVE ELEMENT OCCLUSION, and Phospholipid methyltransferase: EUGRSUZ_L01341, EUGRSUZ_L00852, EUGRSUZ_I01400, EUGRSUZ_H00205, EUGRSUZ_H00211, A0A059B1I3, EUGRSUZ_H03162, EUGRSUZ_H04052, EUGRSUZ_G03403, EUGRSUZ_F01798, EUGRSUZ_E03276, EUGRSUZ_E03293, EUGRSUZ_E03287, EUGRSUZ_D00334, A0A059CL31, EUGRSUZ_C01705, EUGRSUZ_C02771, A0A059CYE5, EUGRSUZ_B02322
Mixed, incl. Protein SIEVE ELEMENT OCCLUSION, and Phospholipid methyltransferase: EUGRSUZ_L00852, EUGRSUZ_I01400, EUGRSUZ_H00205, EUGRSUZ_H00211, A0A059B1I3, EUGRSUZ_H04052, EUGRSUZ_F01798, EUGRSUZ_E03276, EUGRSUZ_E03293, EUGRSUZ_D00334, A0A059CL31, A0A059CYE5, EUGRSUZ_B02322
Mixed, incl. Phospholipid methyltransferase, and Choline transporter-like: EUGRSUZ_I01400, EUGRSUZ_H00211, EUGRSUZ_E03293, EUGRSUZ_D00334, EUGRSUZ_B02322
Mixed, incl. Thylakoid membrane protein Ssl2009-like, and NFD6/NOXY2-like: EUGRSUZ_H00205, A0A059B1I3, EUGRSUZ_H04052, EUGRSUZ_F01798, EUGRSUZ_E03276, A0A059CL31
Protein FERTILITY RESTORER RF2-like, and Protein SIEVE ELEMENT OCCLUSION: EUGRSUZ_K00372, EUGRSUZ_I01712, EUGRSUZ_I01713, EUGRSUZ_E03283, EUGRSUZ_C02733, A0A059CZ17
mRNA transport, and Nuclear cap binding complex: EUGRSUZ_L02054, EUGRSUZ_K01050, EUGRSUZ_K02309, EUGRSUZ_K03190, EUGRSUZ_J00624, EUGRSUZ_J00743, EUGRSUZ_J00859, EUGRSUZ_J01600, EUGRSUZ_I00375, EUGRSUZ_I00520, EUGRSUZ_I02711, EUGRSUZ_I02641, EUGRSUZ_I02778, EUGRSUZ_G00618, EUGRSUZ_G02557, EUGRSUZ_G02919, EUGRSUZ_G02792, EUGRSUZ_F01999, EUGRSUZ_F02336, EUGRSUZ_F03010, EUGRSUZ_E00323, EUGRSUZ_E01178, A0A059C2P1, EUGRSUZ_E01189, EUGRSUZ_E01176, A0A059C2Z5, EUGRSUZ_E01180, EUGRSUZ_E01190, EUGRSUZ_E01334, EUGRSUZ_E01181, EUGRSUZ_E03954, EUGRSUZ_D01223, EUGRSUZ_D02531, EUGRSUZ_C00634, EUGRSUZ_C01135, EUGRSUZ_C01754, EUGRSUZ_C01752, EUGRSUZ_C01758, EUGRSUZ_C01759, EUGRSUZ_C01757, EUGRSUZ_C01749, EUGRSUZ_C02784, EUGRSUZ_C03417, EUGRSUZ_B02389, EUGRSUZ_B02697, A0A059D9L3, EUGRSUZ_B03714, A0A059DAD7, EUGRSUZ_A01204, EUGRSUZ_A02940
RNA Polymerase II Transcription Termination: EUGRSUZ_K01050, EUGRSUZ_K02309, EUGRSUZ_K03190, EUGRSUZ_J00624, EUGRSUZ_J00859, EUGRSUZ_J01600, EUGRSUZ_G02557, EUGRSUZ_G02919, EUGRSUZ_F01999, EUGRSUZ_F02336, EUGRSUZ_E01180, EUGRSUZ_E01190, EUGRSUZ_E03954, EUGRSUZ_D02531, EUGRSUZ_C00634, EUGRSUZ_C01135, EUGRSUZ_C01754, EUGRSUZ_C01752, EUGRSUZ_C01758, EUGRSUZ_C01759, EUGRSUZ_C01757, EUGRSUZ_C01749, EUGRSUZ_C02784, EUGRSUZ_C03417, EUGRSUZ_B02389, EUGRSUZ_B02697, A0A059D9L3, EUGRSUZ_B03714, A0A059DAD7, EUGRSUZ_A01204
mRNA export from nucleus, and Nuclear cap binding complex: EUGRSUZ_K01050, EUGRSUZ_K02309, EUGRSUZ_K03190, EUGRSUZ_J00624, EUGRSUZ_J01600, EUGRSUZ_G02557, EUGRSUZ_G02919, EUGRSUZ_F01999, EUGRSUZ_F02336, EUGRSUZ_E03954, EUGRSUZ_D02531, EUGRSUZ_C00634, EUGRSUZ_C01135, EUGRSUZ_C01758, EUGRSUZ_C01759, EUGRSUZ_C01757, EUGRSUZ_C01749, EUGRSUZ_C02784, EUGRSUZ_C03417, EUGRSUZ_B02389, EUGRSUZ_B02697, A0A059D9L3, EUGRSUZ_B03714, A0A059DAD7, EUGRSUZ_A01204
FCS-Like Zinc finger 10/11, and O-acyltransferase WSD1-like: EUGRSUZ_K01244, EUGRSUZ_H00013, EUGRSUZ_H00015, EUGRSUZ_H04053, EUGRSUZ_C01570
PAR1 protein, and Sieve element occlusion N-terminus: EUGRSUZ_I01335, EUGRSUZ_I01711, EUGRSUZ_I01714, EUGRSUZ_F04011, EUGRSUZ_B02754
Mixed, incl. Glycosyl-transferase family 4, and Tify domain: EUGRSUZ_K00239, EUGRSUZ_K00764, BS1, EUGRSUZ_G00021, EUGRSUZ_F03009, EUGRSUZ_B02488
Mixed, incl. Transcription export complex, and Chromatin target of PRMT1 protein, C-terminal: EUGRSUZ_K02309, EUGRSUZ_K03190, EUGRSUZ_J01600, EUGRSUZ_G02919, EUGRSUZ_F01999, EUGRSUZ_F02336, EUGRSUZ_E03954, EUGRSUZ_D02531, EUGRSUZ_C01758, EUGRSUZ_C01759, EUGRSUZ_C01749, EUGRSUZ_C02784, EUGRSUZ_C03417, EUGRSUZ_B02389, EUGRSUZ_B02697, EUGRSUZ_A01204
Mixed, incl. Zein-binding, and Sieve element occlusion N-terminus: EUGRSUZ_K01910, EUGRSUZ_J00387, EUGRSUZ_I01715, EUGRSUZ_H00199, EUGRSUZ_H00662, EUGRSUZ_H03480, EUGRSUZ_G00485, EUGRSUZ_G02736, EUGRSUZ_F01790, A0A059C8G1, EUGRSUZ_C00453, EUGRSUZ_C03019, EUGRSUZ_C02964, EUGRSUZ_C03631, EUGRSUZ_B03242, EUGRSUZ_B03191, EUGRSUZ_A02540
Mixed, incl. Zein-binding, and Protein SOSEKI, magnoliopsida: EUGRSUZ_K01910, EUGRSUZ_J00387, EUGRSUZ_I01715, EUGRSUZ_H00199, EUGRSUZ_H03480, EUGRSUZ_F01790, A0A059C8G1, EUGRSUZ_C00453, EUGRSUZ_C03019, EUGRSUZ_C02964, EUGRSUZ_B03191, EUGRSUZ_A02540
Mixed, incl. Protein SOSEKI, magnoliopsida, and Zein-binding: EUGRSUZ_K01910, EUGRSUZ_J00387, EUGRSUZ_H03480, EUGRSUZ_F01790, EUGRSUZ_C03019, EUGRSUZ_B03191
Mixed, incl. Sieve element occlusion N-terminus, and Zein-binding: EUGRSUZ_I01715, EUGRSUZ_H00199, A0A059C8G1, EUGRSUZ_C00453, EUGRSUZ_C02964, EUGRSUZ_A02540
Transcription export complex, and Chromatin target of PRMT1 protein, C-terminal: EUGRSUZ_J01600, EUGRSUZ_G02919, EUGRSUZ_F01999, EUGRSUZ_F02336, EUGRSUZ_E03954, EUGRSUZ_D02531, EUGRSUZ_C01749, EUGRSUZ_C02784, EUGRSUZ_C03417, EUGRSUZ_B02389, EUGRSUZ_B02697
THO complex part of transcription export complex: EUGRSUZ_F01999, EUGRSUZ_F02336, EUGRSUZ_E03954, EUGRSUZ_D02531, EUGRSUZ_B02697
Mixed, incl. Domain of unknown function DUF668, and PAR1 protein: EUGRSUZ_L01611, EUGRSUZ_K00265, EUGRSUZ_K00266, EUGRSUZ_K00268, EUGRSUZ_K00267, EUGRSUZ_K02072, EUGRSUZ_K02202, EUGRSUZ_K02383, EUGRSUZ_K02388, A0A059A5C4, EUGRSUZ_K02377, EUGRSUZ_K02409, EUGRSUZ_J01025, EUGRSUZ_J01209, EUGRSUZ_H02493, EUGRSUZ_H02604, EUGRSUZ_H03442, EUGRSUZ_F01086, EUGRSUZ_F02771, EUGRSUZ_F03346, EUGRSUZ_F04401, EUGRSUZ_E01047, EUGRSUZ_E04328, EUGRSUZ_C04258, EUGRSUZ_C03789, EUGRSUZ_B02440, A0A059D8A0, EUGRSUZ_B03298, EUGRSUZ_A01564, EUGRSUZ_A02883
Mixed, incl. PAR1 protein, and Domain of unknown function DUF668: EUGRSUZ_L01611, EUGRSUZ_K00265, EUGRSUZ_K00266, EUGRSUZ_K00268, EUGRSUZ_K00267, EUGRSUZ_K02072, EUGRSUZ_K02202, EUGRSUZ_K02383, EUGRSUZ_K02388, A0A059A5C4, EUGRSUZ_K02377, EUGRSUZ_K02409, EUGRSUZ_J01025, EUGRSUZ_J01209, EUGRSUZ_H02604, EUGRSUZ_F01086, EUGRSUZ_F02771, EUGRSUZ_F03346, EUGRSUZ_E01047, EUGRSUZ_C04258, EUGRSUZ_B02440, EUGRSUZ_B03298, EUGRSUZ_A01564
Mixed, incl. Domain of unknown function DUF668, and PAR1 protein: EUGRSUZ_K00265, EUGRSUZ_K00268, EUGRSUZ_K00267, EUGRSUZ_K02072, EUGRSUZ_K02383, EUGRSUZ_K02388, A0A059A5C4, EUGRSUZ_K02377, EUGRSUZ_J01209, EUGRSUZ_F01086, EUGRSUZ_F02771, EUGRSUZ_C04258, EUGRSUZ_B02440, EUGRSUZ_B03298, EUGRSUZ_A01564
PAR1 protein, and Root cap: EUGRSUZ_K00268, EUGRSUZ_K00267, A0A059A5C4, EUGRSUZ_K02377, EUGRSUZ_F01086
Mixed, incl. Protein OBERON, and Domain of unknown function DUF668: EUGRSUZ_K00265, EUGRSUZ_K02072, EUGRSUZ_K02383, EUGRSUZ_J01209, EUGRSUZ_F02771, EUGRSUZ_C04258, EUGRSUZ_A01564
Mixed, incl. PAR1 protein, and Root cap: EUGRSUZ_K00266, EUGRSUZ_K02202, EUGRSUZ_J01025, EUGRSUZ_H02604, EUGRSUZ_F03346
Mixed, incl. CHASE domain, and Protein of unknown function (DUF1677): EUGRSUZ_H03442, EUGRSUZ_F04401, EUGRSUZ_C03789, A0A059D8A0, EUGRSUZ_A02883
Mixed, incl. Biotin-requiring enzyme: EUGRSUZ_J00164, EUGRSUZ_H04340, EUGRSUZ_G03100, EUGRSUZ_B01323, EUGRSUZ_A01684
Mostly uncharacterized, incl. Transmembrane protein At5g59350-like, and FLC EXPRESSOR/FLX-like: EUGRSUZ_K03346, EUGRSUZ_I02103, EUGRSUZ_H00053, EUGRSUZ_H02628, EUGRSUZ_H03185, EUGRSUZ_G00620, EUGRSUZ_G02923, EUGRSUZ_F01506, EUGRSUZ_F03049, EUGRSUZ_E01042, EUGRSUZ_C02798, EUGRSUZ_C02797, EUGRSUZ_C02792, EUGRSUZ_A00034
Mixed, incl. Transmembrane protein At5g59350-like, and Transcription factor bHLH95-like, basic helix-loop-helix domain: EUGRSUZ_K03346, EUGRSUZ_G00620, EUGRSUZ_G02923, EUGRSUZ_F03049, EUGRSUZ_C02792
Mixed, incl. FLC EXPRESSOR/FLX-like, and Protein THYLAKOID ASSEMBLY 8-like: EUGRSUZ_I02103, EUGRSUZ_H00053, EUGRSUZ_H02628, EUGRSUZ_E01042, EUGRSUZ_C02797, EUGRSUZ_A00034
Chromatin target of PRMT1 protein, C-terminal, and RNA helicase, DEAD-box type, Q motif: EUGRSUZ_J01600, EUGRSUZ_G02919, EUGRSUZ_C01749, EUGRSUZ_C02784, EUGRSUZ_B02389
Mixed, incl. Root cap, and Chlorophyllase: A0A058ZS26, A0A058ZUE8, EUGRSUZ_J01651, EUGRSUZ_H00666, EUGRSUZ_H00665, EUGRSUZ_F02053, EUGRSUZ_F01952, EUGRSUZ_F01960, EUGRSUZ_E01240, EUGRSUZ_D00818, EUGRSUZ_B01020
Mixed, incl. Root cap, and Protein MIZU-KUSSEI 1-like, plant: A0A058ZUE8, EUGRSUZ_H00666, EUGRSUZ_H00665, EUGRSUZ_F01952, EUGRSUZ_F01960, EUGRSUZ_D00818
Mixed, incl. Chlorophyllase, and Minus-end-directed microtubule motor activity: A0A058ZS26, EUGRSUZ_J01651, EUGRSUZ_F02053, EUGRSUZ_E01240, EUGRSUZ_B01020
Lytic transglycolase, and Transcription factor AIB/MYC-like: EUGRSUZ_I02580, EUGRSUZ_E00358, EUGRSUZ_E00357, EUGRSUZ_E00360, EUGRSUZ_E01049, EUGRSUZ_E01045, EUGRSUZ_E03998
Mixed, incl. Nodulin-like, and Protein DCL-like: EUGRSUZ_J00466, EUGRSUZ_J02388, EUGRSUZ_J02447, EUGRSUZ_I00513, EUGRSUZ_I01397, EUGRSUZ_I01398, EUGRSUZ_I01623, EUGRSUZ_H04542, EUGRSUZ_F02154, EUGRSUZ_F02303, EUGRSUZ_E00845, EUGRSUZ_D01506
Mixed, incl. Unidimensional cell growth, and Lysosome: EUGRSUZ_J02388, EUGRSUZ_I00513, EUGRSUZ_I01623, EUGRSUZ_H04542, EUGRSUZ_D01506
3-oxo-5-alpha-steroid 4-dehydrogenase/very-long-chain enoyl-CoA reductase, and Carbohydrate:cation symporter activity: EUGRSUZ_G02318, EUGRSUZ_G02661, EUGRSUZ_G02662, EUGRSUZ_G02660, EUGRSUZ_F02507
Mixed, incl. Protein IN CHLOROPLAST ATPASE BIOGENESIS, and Glycine-zipper domain: EUGRSUZ_J02487, EUGRSUZ_I01131, EUGRSUZ_I01132, EUGRSUZ_H05147, EUGRSUZ_G03186, EUGRSUZ_D01676, EUGRSUZ_D02074, EUGRSUZ_B01142, EUGRSUZ_A02445, EUGRSUZ_A02989
Protein IN CHLOROPLAST ATPASE BIOGENESIS, and Beta-carotene isomerase D27-like: EUGRSUZ_I01131, EUGRSUZ_I01132, EUGRSUZ_G03186, EUGRSUZ_D01676, EUGRSUZ_A02989
